Organism: Triticum turgidum
Source: MapMan bin assignment (PLAZA 5.0)

Genes assigned to this bin (9):
TRITD1Av1G108260, TRITD1Bv1G109700, TRITD3Bv1G193600, TRITD4Av1G155460, TRITD4Bv1G051780, TRITD4Bv1G143770, TRITD5Av1G109490, TRITD7Av1G029650, TRITD7Av1G029690

MapMan bin: Solute transport > channels > MCU calcium uniporter complex > channel component MCU
Identifier: 24.3.15.1
Parent bin: Solute transport > channels > MCU calcium uniporter complex
